Quorum sensing - Prodigiosinella aquatilis
KEGG pathway prod02024
Organism: Prodigiosinella aquatilis (Prokaryotes > Bacteria > Enterobacteria > Prodigiosinella)
Derived from the reference map by orthology, which does not show that the pathway is active here.
Class: Cellular Processes > Cellular community - prokaryotes

## Interactions and regulation (reference wiring, genes placed by orthology)
  PCO85_16620 [glrK] activates glrR by phosphorylation.
  luxS is linked to R-THMF (relation type not given).
  R-THMF is linked to lsrR (relation type not given).
  lsrR represses expression of lsrA, lsrB, lsrD, lsrF, lsrG, lsrK and lsrR.
  PCO85_13460 [sdiA] induces expression of PCO85_04970 [gadB].
  PCO85_05085 [expI]/PCO85_05125 [expI] is linked to PCO85_05080 [expR] group (PCO85_05080 [expR], PCO85_05120 [expR], PCO85_07880 [expR], PCO85_15495 [expR]) via N-(3-Oxohexanoyl)-L-homoserine lactone/N-(3-Oxooctanoyl)homoserine lactone.
  PCO85_05080 [expR] group induces expression of PCO85_05085 [expI]/PCO85_05125 [expI], PCO85_05080 [expR] group, PCO85_15490 [cpmA] group (PCO85_15490 [cpmA], PCO85_15485 [cpmB], PCO85_15480 [cpmC], PCO85_15470 [cpmE]) and PCO85_16590 [pel]/PCO85_21165 [pel].
  PCO85_05080 [expR] group represses expression of PCO85_05080 [expR] group.
  crp induces expression of zur.

## Genes
  ribA (PCO85_12205): GTP cyclohydrolase II [K01497; EC 3.5.4.25]
  PCO85_04970: glutamate decarboxylase [K01580; EC 4.1.1.15]
  aroG (PCO85_07460): 3-deoxy-7-phosphoheptulonate synthase AroG [K01626; EC 2.5.1.54]
  PCO85_12425: 3-deoxy-7-phosphoheptulonate synthase [K01626; EC 2.5.1.54]
  PCO85_17170: 3-deoxy-7-phosphoheptulonate synthase [K01626; EC 2.5.1.54]
  PCO85_15630: tagatose-bisphosphate aldolase [K01635; EC 4.1.2.40]
  PCO85_10785: anthranilate synthase component 1 [K01657; EC 4.1.3.27]
  PCO85_10780: gamma-glutamyl-gamma-aminobutyrate hydrolase family protein [K01658; EC 4.1.3.27]
  PCO85_16590: polysaccharide lyase [K01728; EC 4.2.2.2]
  PCO85_21165: polysaccharide lyase [K01728; EC 4.2.2.2]
  fadD (PCO85_10475): long-chain-fatty-acid--CoA ligase FadD [K01897; EC 6.2.1.3]
  PCO85_02650: ABC transporter ATP-binding protein [K01995]
  PCO85_19540: ABC transporter ATP-binding protein [K01995]
  livG (PCO85_22145): high-affinity branched-chain amino acid ABC transporter ATP-binding protein LivG [K01995]
  PCO85_02645: ABC transporter ATP-binding protein [K01996]
  PCO85_19535: ABC transporter ATP-binding protein [K01996]
  livF (PCO85_22140): high-affinity branched-chain amino acid ABC transporter ATP-binding protein LivF [K01996]
  PCO85_02660: branched-chain amino acid ABC transporter permease [K01997]
  PCO85_19550: branched-chain amino acid ABC transporter permease [K01997]
  livH (PCO85_22155): high-affinity branched-chain amino acid ABC transporter permease LivH [K01997]
  PCO85_02655: branched-chain amino acid ABC transporter permease [K01998]
  PCO85_19545: branched-chain amino acid ABC transporter permease [K01998]
  PCO85_22150: high-affinity branched-chain amino acid ABC transporter permease LivM [K01998]
  PCO85_02665: ABC transporter substrate-binding protein [K01999]
  PCO85_18435: transporter substrate-binding domain-containing protein [K01999]
  PCO85_19555: ABC transporter substrate-binding protein [K01999]
  PCO85_22160: branched-chain amino acid ABC transporter substrate-binding protein [K01999]
  PCO85_01190: ABC transporter ATP-binding protein [K02031]
  PCO85_07715: ABC transporter ATP-binding protein [K02031]
  PCO85_07835: ABC transporter ATP-binding protein [K02031]
  PCO85_13440: ABC transporter ATP-binding protein [K02031]
  PCO85_13605: ABC transporter ATP-binding protein [K02031]
  PCO85_20400: ABC transporter ATP-binding protein [K02031]
  PCO85_22725: ABC transporter ATP-binding protein [K02031]
  PCO85_01195: ABC transporter ATP-binding protein [K02032]
  PCO85_07720: ABC transporter ATP-binding protein [K02032]
  PCO85_13435: ABC transporter ATP-binding protein [K02032]
  PCO85_22620: ATP-binding cassette domain-containing protein [K02032]
  PCO85_22720: ATP-binding cassette domain-containing protein [K02032]
  PCO85_01180: ABC transporter permease [K02033]
  PCO85_07705: ABC transporter permease [K02033]
  PCO85_07825: ABC transporter permease [K02033]
  PCO85_13450: ABC transporter permease [K02033]
  PCO85_13615: ABC transporter permease [K02033]
  PCO85_20410: ABC transporter permease [K02033]
  PCO85_22605: ABC transporter permease [K02033]
  PCO85_22735: ABC transporter permease [K02033]
  PCO85_01185: ABC transporter permease [K02034]
  PCO85_07710: D,D-dipeptide ABC transporter permease [K02034]
  PCO85_07830: ABC transporter permease [K02034]
  PCO85_13445: ABC transporter permease [K02034]
  PCO85_13610: ABC transporter permease [K02034]
  PCO85_20405: ABC transporter permease [K02034]
  PCO85_22610: ABC transporter permease [K02034]
  PCO85_22730: ABC transporter permease [K02034]
  PCO85_01175: ABC transporter substrate-binding protein [K02035]
  PCO85_07700: ABC transporter substrate-binding protein [K02035]
  PCO85_13430: ABC transporter substrate-binding protein [K02035]
  PCO85_13620: ABC transporter substrate-binding protein [K02035]
  PCO85_20415: ABC transporter substrate-binding protein [K02035]
  PCO85_22600: ABC transporter substrate-binding protein [K02035]
  PCO85_22740: ABC transporter substrate-binding protein [K02035]
  PCO85_03610: ABC transporter ATP-binding protein [K02052]
  PCO85_11835: ABC transporter ATP-binding protein [K02052]
  PCO85_18750: ABC transporter ATP-binding protein [K02052]
  PCO85_03620: ABC transporter permease [K02053]
  PCO85_11805: ABC transporter permease [K02053]
  PCO85_18755: ABC transporter permease [K02053]
  PCO85_03615: ABC transporter permease [K02054]
  PCO85_11810: ABC transporter permease [K02054]
  PCO85_18760: ABC transporter permease subunit [K02054]
  PCO85_03605: ABC transporter substrate-binding protein [K02055]
  PCO85_11815: extracellular solute-binding protein [K02055]
  PCO85_18770: extracellular solute-binding protein [K02055]
  flhC (PCO85_13140): flagellar transcriptional activator FlhC [K02402]
  flhD (PCO85_13145): flagellar transcriptional activator FlhD [K02403]
  secA (PCO85_19340): preprotein translocase subunit SecA [K03070; EC 7.4.2.8]
  secB (PCO85_00395): preprotein translocase subunit SecB [K03071]
  secE (PCO85_01365): preprotein translocase subunit SecE [K03073]
  secG (PCO85_03360): preprotein translocase subunit SecG [K03075]
  secY (PCO85_20740): preprotein translocase subunit SecY [K03076]
  ffh (PCO85_17455): signal recognition particle protein [K03106; EC 3.6.5.4]
  ftsY (PCO85_22185): fused signal recognition particle receptor [K03110]
  yajC (PCO85_06365): preprotein translocase subunit YajC [K03210]
  yidC (PCO85_22540): YidC/Oxa1 family membrane protein insertase [K03217]
  hfq (PCO85_19985): host factor-I protein [K03666]
  luxS (PCO85_17465): S-ribosylhomocysteine lyase [K07173; EC 4.4.1.21]
  kdpE (PCO85_07260): two-component system, OmpR family, KDP operon response regulator KdpE [K07667]
  PCO85_16620: HAMP domain-containing sensor histidine kinase [K07711; EC 2.7.13.3]
  glrR (PCO85_16610): two-component system, NtrC family, response regulator GlrR [K07715]
  PCO85_13460: LuxR family transcriptional regulator [K07782]
  lsrF (PCO85_03500): 3-hydroxy-5-phosphonooxypentane-2,4-dione thiolase [K08321; EC 2.3.1.245]
  zur (PCO85_02830): zinc uptake transcriptional repressor Zur [K09823]
  lsrB (PCO85_03505): autoinducer 2 ABC transporter substrate-binding protein LsrB [K10555]
  lsrD (PCO85_03510): autoinducer 2 ABC transporter permease LsrD [K10557]
  lsrA (PCO85_03520): autoinducer 2 ABC transporter ATP-binding protein LsrA [K10558]
  oppF (PCO85_10700): murein tripeptide/oligopeptide ABC transporter ATP binding protein OppF [K10823]
  crp (PCO85_21050): cAMP-activated global transcriptional regulator CRP [K10914]
  lsrK (PCO85_03530): autoinducer-2 kinase [K11216; EC 2.7.1.189]
  lsrG (PCO85_03495): (4S)-4-hydroxy-5-phosphonooxypentane-2,3-dione isomerase [K11530; EC 5.3.1.32]
  lsrR (PCO85_03525): transcriptional regulator LsrR [K11531]
  ribD (PCO85_06395): bifunctional diaminohydroxyphosphoribosylaminopyrimidine deaminase/5-amino-6-(5-phosphoribosylamino)uracil reductase RibD [K11752; EC 3.5.4.26, 1.1.1.193]
  oppA (PCO85_10680): oligopeptide ABC transporter substrate-binding protein OppA [K15580]
  PCO85_12040: ABC transporter substrate-binding protein [K15580]
  PCO85_16080: ABC transporter substrate-binding protein [K15580]
  oppB (PCO85_10685): oligopeptide ABC transporter permease OppB [K15581]
  oppC (PCO85_10690): oligopeptide ABC transporter permease OppC [K15582]
  PCO85_10695: ABC transporter ATP-binding protein [K15583]
  PCO85_08925: rhamnosyltransferase subunit A [K18100; EC 2.4.1.-]
  PCO85_14735: rhamnosyltransferase subunit B [K18101; EC 2.4.1.-]
  PCO85_14765: efflux transporter outer membrane subunit [K18139]
  PCO85_22745: efflux transporter outer membrane subunit [K18139]
  PCO85_14030: efflux RND transporter periplasmic adaptor subunit [K18306]
  PCO85_14035: efflux RND transporter permease subunit [K18307]
  PCO85_15480: TauD/TfdA family dioxygenase [K18315; EC 1.14.20.3]
  PCO85_15490: asparagine synthetase B family protein [K18316; EC 6.3.3.6]
  PCO85_15485: enoyl-CoA hydratase/isomerase family protein [K18317; EC 2.3.1.226]
  PCO85_15470: carbapenem biosynthesis protein CpmE [K18319]
  PCO85_05080: LuxR family transcriptional regulator [K19734]
  PCO85_05120: LuxR family transcriptional regulator [K19734]
  PCO85_07880: LuxR family transcriptional regulator [K19734]
  PCO85_15495: LuxR family transcriptional regulator [K19734]
  PCO85_20070: mannose-binding lectin [K20277]
  PCO85_05085: acyl-homoserine-lactone synthase [K22956; EC 2.3.1.184]
  PCO85_05125: acyl-homoserine-lactone synthase [K22956; EC 2.3.1.184]
